Organism: Beauveria brongniartii RCEF 3172. Proteins placed by automatic annotation (unreviewed entries).

Sub-pathway: (R)-pantoate from 3-methyl-2-oxobutanoate
Step 1 of 2: 3-methyl-2-oxobutanoate hydroxymethyltransferase (EC 2.1.2.11). Genes: BBO_03004 (A0A167GCL9)
  (6R)-5,10-methylene-5,6,7,8-tetrahydrofolate + 3-methyl-2-oxobutanoate + H2O = 2-dehydropantoate + (6S)-5,6,7,8-tetrahydrofolate [RHEA:11824]

Sub-pathway: (R)-pantothenate from (R)-pantoate and beta-alanine
Step 1 of 1: pantoate--beta-alanine ligase (AMP-forming) (EC 6.3.2.1). Genes: BBO_08840 (A0A166WYP7)
  (R)-pantoate + beta-alanine + ATP = (R)-pantothenate + AMP + diphosphate + H(+) [RHEA:10912]

Pathway: (R)-pantothenate biosynthesis (cofactor biosynthesis) in Beauveria brongniartii RCEF 3172.
